Organism: Digitaria exilis
Source: MapMan bin assignment (PLAZA 5.0)

Genes assigned to this bin (28):
Dexi2A01G0008010, Dexi2B01G0007320, Dexi3A01G0012650, Dexi3A01G0013900, Dexi3A01G0021180, Dexi3A01G0021190, Dexi3B01G0012830, Dexi3B01G0014160, Dexi3B01G0021760, Dexi3B01G0021770, Dexi4A01G0015660, Dexi4B01G0015590, Dexi5A01G0021900, Dexi5B01G0022000, Dexi6A01G0007570, Dexi6B01G0006260, Dexi7A01G0014760, Dexi7A01G0018500, Dexi7B01G0019280, Dexi9A01G0014110, Dexi9A01G0014120, Dexi9A01G0032640, Dexi9A01G0032680, Dexi9B01G0014510, Dexi9B01G0014530,
Dexi9B01G0014540, Dexi9B01G0031450, Dexi9B01G0031470

MapMan bin: Solute transport > carrier-mediated transport > ZIP family > metal cation transporter (ZIP)
Identifier: 24.2.11.1
Parent bin: Solute transport > carrier-mediated transport > ZIP family
